# Sulfur relay system - Utexia brackfieldae
KEGG pathway ubr04122
Organism: Utexia brackfieldae (Prokaryotes > Bacteria > other Gammaproteobacteria > Utexia)
Derived from the reference map by orthology, which does not show that the pathway is active here.
Only part of this genome's gene assignments is listed here.
Class: Genetic Information Processing > Folding, sorting and degradation

[Interactions and regulation (reference wiring, genes placed by orthology)]
  RHO15_01700 [iscS] activates tusA.
  tusA activates tusD.
  tusD activates tusC.
  moaD activates moaE.
  tusB activates tusC.
  RHO15_01700 [iscS] activates thiI.

[Genes]
  mnmA (RHO15_05635): tRNA-uridine 2-sulfurtransferase [K00566; EC 2.8.1.13]
  thiI (RHO15_10355): tRNA uracil 4-sulfurtransferase [K03151; EC 2.8.1.4]
  moaE (RHO15_08450): molybdopterin synthase catalytic subunit [K03635; EC 2.8.1.12]
  moaD (RHO15_08455): sulfur-carrier protein [K03636]
  moaC (RHO15_08460): cyclic pyranopterin monophosphate synthase [K03637; EC 4.6.1.17]
  moaA (RHO15_02865): GTP 3',8-cyclase [K03639; EC 4.1.99.22]
  mog (RHO15_10730): molybdopterin adenylyltransferase [K03831; EC 2.7.7.75]
  tusA (RHO15_03930): tRNA 2-thiouridine synthesizing protein A [K04085; EC 2.8.1.-]
  RHO15_01700: IscS subfamily cysteine desulfurase [K04487; EC 2.8.1.7]
  tusD (RHO15_01665): tRNA 2-thiouridine synthesizing protein D [K07235; EC 2.8.1.-]
  tusC (RHO15_01670): tRNA 2-thiouridine synthesizing protein C [K07236]
  tusB (RHO15_01565): tRNA 2-thiouridine synthesizing protein B [K07237]
